Cellular respiration > oxidative phosphorylation > NADH dehydrogenase complex > non-core modules > alpha subcomplex > component NDUFA13
Panicum hallii, MapMan bin assignment (PLAZA 5.0)

Identifier: 2.4.1.4.1.10
Parent bin: Cellular respiration > oxidative phosphorylation > NADH dehydrogenase complex > non-core modules > alpha subcomplex

Genes assigned to this bin (1):
- Pahal.9G571700
